Klebsiella variicola 2022CK-00500

Carbohydrate-active enzymes of this genome, by CAZy family (locus or protein name [GenBank protein]).
Taxonomy ID: 244366
Lineage: cellular organisms; Bacteria; Pseudomonadati; Pseudomonadota; Gammaproteobacteria; Enterobacterales; Enterobacteriaceae; Klebsiella; Klebsiella pneumoniae complex
Glycoside Hydrolases (GH) in 69 proteins; GlycosylTransferases (GT) in 39 proteins; Polysaccharide Lyases (PL) in 1 proteins; Carbohydrate Esterases (CE) in 5 proteins; Carbohydrate-Binding Modules (CBM) in 10 proteins

GH1 (9): OEE47_12145 [WBD74054.1]; OEE47_13110 [WBD74228.1]; OEE47_04780 [WBD72726.1]; OEE47_08455 (AscB) [WBD73404.1]; OEE47_07105 [WBD73154.1]; OEE47_05705 [WBD72902.1]; OEE47_05790 [WBD72919.1]; OEE47_03880 (BglA) [WBD72561.1]; OEE47_18745 [WBD70391.1]
GH2 (2): OEE47_27335 (LacZ) [WBD74779.1]; OEE47_14230 [WBD69557.1]
GH3 (2): OEE47_17115 (NagZ) [WBD70091.1]; OEE47_08495 (BglX) [WBD73412.1]
GH4 (5): OEE47_24960 [WBD71500.1]; OEE47_00470 [WBD71922.1]; OEE47_13770 [WBD69470.1]; OEE47_16020 [WBD69884.1]; OEE47_00075 [WBD71857.1]
GH5+CBM35 (1): OEE47_05700 [WBD72901.1]
GH8 (2): OEE47_01195 [WBD72056.1]; OEE47_01235 (BcsZ) [WBD72064.1]
GH13 (4): OEE47_24240 (TreC) [WBD71369.1]; OEE47_12790 [WBD74171.1]; OEE47_09530 (AmyA) [WBD73597.1]; OEE47_00945 [WBD72010.1]
GH18 (1): OEE47_16195 [WBD69918.1]
GH19 (1): OEE47_06190 [WBD72988.1]
GH23 (6): OEE47_03620 (MltC) [WBD74330.1]; OEE47_10165 (EmtA) [WBD73708.1]; OEE47_06800 (MltF) [WBD73094.1]; OEE47_23195 (SltY) [WBD71186.1]; OEE47_25260 [WBD71554.1]; OEE47_18390 [WBD70323.1]
GH23+CBM50+CBM50 (1): OEE47_22010 (MltD) [WBD70971.1]
GH24 (3): OEE47_06375 [WBD73022.1]; OEE47_16835 [WBD70037.1]; OEE47_18495 [WBD70344.1]
GH31 (2): OEE47_00460 (YicI) [WBD71920.1]; OEE47_18720 [WBD70387.1]
GH32 (2): OEE47_20475 [WBD70691.1]; OEE47_04720 [WBD74340.1]
GH33 (1): OEE47_14115 [WBD69536.1]
GH36 (1): OEE47_26455 [WBD71760.1]
GH37 (2): OEE47_01295 [WBD72075.1]; OEE47_10185 [WBD73712.1]
GH39 (1): OEE47_08815 [WBD73469.1]
GH42 (2): OEE47_20930 [WBD70774.1]; OEE47_24435 [WBD71407.1]
GH43 (1): OEE47_22590 [WBD71071.1]
GH43+CBM91 (2): OEE47_23940 [WBD71317.1]; OEE47_03070 [WBD72413.1]
GH53 (1): OEE47_20935 [WBD70775.1]
GH77 (1): OEE47_01730 (MalQ) [WBD72158.1]
GH78 (1): OEE47_12535 [WBD74127.1]
GH102 (1): OEE47_05210 (MltA) [WBD72806.1]
GH103 (1): OEE47_05870 (MltB) [WBD72935.1]
GH105 (1): OEE47_09695 [WBD73622.1]
GH186 (2): OEE47_17320 (MdoG) [WBD70128.1]; OEE47_12235 [WBD74071.1]
GHnc (6): OEE47_04160 [WBD72612.1]; OEE47_27970 [WBD74666.1]; OEE47_00950 [WBD72011.1]; OEE47_29100 [WBD74885.1]; OEE47_15690 [WBD69822.1]; OEE47_17160 (YceG) [WBD70099.1]
GT2 (12): OEE47_00710 [WBD71965.1]; OEE47_08810 [WBD73468.1]; OEE47_17315 (MdoH) [WBD70127.1]; OEE47_00700 [WBD71963.1]; OEE47_00775 [WBD71978.1]; OEE47_08795 [WBD73465.1]; OEE47_01420 (ArnC) [WBD72098.1]; OEE47_01175 (BcsA) [WBD72052.1]; OEE47_08910 [WBD73488.1]; OEE47_01225 (BcsA) [WBD72062.1]; OEE47_24910 (PgaC) [WBD71491.1]; OEE47_08915 [WBD73489.1]
GT4 (3): OEE47_00715 [WBD71966.1]; OEE47_08800 (fragment) [WBD73466.1]; OEE47_00720 [WBD71967.1]
GT5 (1): OEE47_01675 (GlgA) [WBD72147.1]
GT9 (5): OEE47_00755 (RfaF) [WBD71974.1]; OEE47_00735 [WBD71970.1]; OEE47_16475 [WBD74465.1]; OEE47_00725 (RfaQ) [WBD71968.1]; OEE47_00750 (RfaC) [WBD71973.1]
GT19 (1): OEE47_22165 (LpxB) [WBD70994.1]
GT20 (1): OEE47_09680 (OtsA) [WBD73619.1]
GT26 (1): OEE47_26005 (RffM) [WBD71680.1]
GT28 (1): OEE47_22690 (MurG) [WBD71090.1]
GT30 (1): OEE47_00705 (WaaA) [WBD71964.1]
GT35 (3): OEE47_01680 (GlgP) [WBD72148.1]; OEE47_01725 (MalP) [WBD72157.1]; OEE47_17690 [WBD70190.1]
GT51 (4): OEE47_06950 (PbpC) [WBD73124.1]; OEE47_02605 (MtgA) [WBD72326.1]; OEE47_01825 (MrcA) [WBD72177.1]; OEE47_22320 (MrcB) [WBD71024.1]
GT56 (1): OEE47_26015 [WBD71682.1]
GT73 (1): OEE47_00745 [WBD71972.1]
GT83 (1): OEE47_01435 (ArnT) [WBD72101.1]
GT119 (2): OEE47_22695 (FtsW) [WBD71091.1]; OEE47_19675 (MrdB) [WBD70544.1]
GT120 (1): OEE47_26010 (WzyE) [WBD71681.1]
PL22 (1): OEE47_04690 [WBD72712.1]
CE4 (1): OEE47_13035 (PuuE) [WBD74215.1]
CE4+GH153 (1): OEE47_24905 (PgaB) [WBD71490.1]
CE8 (1): OEE47_19045 [WBD70449.1]
CE9 (1): OEE47_19515 (NagA) [WBD70522.1]
CE11 (1): OEE47_22660 (LpxC) [WBD71084.1]
CBM34+GH13 (1): OEE47_21380 (MalZ) [WBD70861.1]
CBM48+GH13 (2): OEE47_01665 (GlgX) [WBD72145.1]; OEE47_01660 (GlgB) [WBD72144.1]
CBM50 (3): OEE47_03955 (ActS) [WBD72575.1]; OEE47_09785 (MepM) [WBD73639.1]; OEE47_05525 (NlpD) [WBD72866.1]